Mismatch repair - Pseudoblastomonas flavescens
KEGG pathway aflv03430
Organism: Pseudoblastomonas flavescens (Prokaryotes > Bacteria > Alphaproteobacteria > Pseudoblastomonas)
Genes are placed on KEGG's reference pathway by orthology. The organism may not use every step.
Class: Genetic Information Processing > Replication and repair

DNA mismatch repair (MMR) is a highly conserved biological pathway that plays a key role in maintaining genomic stability. MMR corrects DNA mismatches generated during DNA replication, thereby preventing mutations from becoming permanent in dividing cells. MMR also suppresses homologous recombination and was recently shown to play a role in DNA damage signaling. Defects in MMR are associated with genome-wide instability, predisposition to certain types of cancer including HNPCC, resistance to certain chemotherapeutic agents, and abnormalities in meiosis and sterility in mammalian systems. The Escherichia coli MMR pathway has been extensively studied and is well characterized. In E. coli, the mismatch-activated MutS-MutL-ATP complex licenses MutH to incise the nearest unmethylated GATC sequence. UvrD and an exonuclease generate a gap. This gap is filled by pol III and DNA ligase. The GATC sites are then methylated by Dam. Several human MMR proteins have been identified based on their homology to E. coli MMR proteins. These include human homologs of MutS and MutL. Although E. coli MutS and MutL proteins are homodimers, human MutS and MutL homologs are heterodimers. The role of hemimethylated dGATC sites as a signal for strand discrimination is not conserved from E. coli to human. Human MMR is presumed to be nick-directed in vivo, and is thought to discriminate daughter and template strands using a strand-specific nick.

## Genes
  mutS (QQW98_04075): DNA mismatch repair protein MutS [K03555]
  mutL (QQW98_11870): DNA mismatch repair endonuclease MutL [K03572]
  QQW98_10345: UvrD-helicase domain-containing protein [K03657; EC 5.6.2.4]
  xseA (QQW98_05350): exodeoxyribonuclease VII large subunit [K03601; EC 3.1.11.6]
  QQW98_12195: exodeoxyribonuclease VII small subunit [K03602; EC 3.1.11.6]
  recJ (QQW98_12270): single-stranded-DNA-specific exonuclease RecJ [K07462; EC 3.1.-.-]
  ssb (QQW98_08130): single-stranded DNA-binding protein [K03111]
  dnaE (QQW98_12850): DNA polymerase III subunit alpha [K02337; EC 2.7.7.7]
  dnaN (QQW98_10625): DNA polymerase III subunit beta [K02338; EC 2.7.7.7]
  QQW98_13570: DNA polymerase III subunit gamma/tau [K02343; EC 2.7.7.7]
  QQW98_05920: DNA polymerase III subunit delta [K02340; EC 2.7.7.7]
  QQW98_11445: DNA polymerase III subunit delta' [K02341; EC 2.7.7.7]
  QQW98_04535: exonuclease domain-containing protein [K02342; EC 2.7.7.7]
  dnaQ (QQW98_05080): DNA polymerase III subunit epsilon [K02342; EC 2.7.7.7]
  QQW98_06380: 3'-5' exonuclease [K02342; EC 2.7.7.7]
  QQW98_06820: exonuclease domain-containing protein [K02342; EC 2.7.7.7]
  QQW98_09035: 3'-5' exonuclease [K02342; EC 2.7.7.7]
  QQW98_01485: DNA polymerase III subunit chi [K02339; EC 2.7.7.7]
  ligA (QQW98_10745): NAD-dependent DNA ligase LigA [K01972; EC 6.5.1.2]
